MapMan bin: RNA processing > organelle machinery > ribonuclease activities > endoribonuclease (YbeY)
Species: Davidia involucrata
Database: MapMan bin assignment (PLAZA 5.0)
Identifier: 16.11.1.9
Parent bin: RNA processing > organelle machinery > ribonuclease activities

Genes assigned to this bin (2):
- Dinv23396
- Dinv27935
